Ethylbenzene degradation - Azotobacter vinelandii DJ
KEGG pathway avn00642
Organism: Azotobacter vinelandii DJ (Prokaryotes > Bacteria > other Gammaproteobacteria > Azotobacter)
Derived from the reference map by orthology, which does not show that the pathway is active here.
Class: Metabolism > Xenobiotics biodegradation and metabolism

## Reactions
  Benzoylacetyl-CoA => Acetyl-CoA + Benzoyl-CoA. Benzoylacetyl-CoA + CoA <=> Benzoyl-CoA + Acetyl-CoA (R05506, EC 2.3.1.16). Catalysed by acetyl-CoA acyltransferase: fadA (Avin_14450).
  Ethylbenzene => cis-1,2-Dihydro-3-ethylcatechol. Ethylbenzene + Oxygen + NADH + H+ <=> cis-1,2-Dihydro-3-ethylcatechol + NAD+ (R05440, EC 1.14.12.-). Catalysed by ethylbenzene dioxygenase subunit alpha: Avin_42190; ethylbenzene dioxygenase subunit beta: Avin_42180; ethylbenzene dioxygenase ferredoxin component: Avin_42200.
  2-Hydroxy-6-oxo-octa-2,4-dienoate => 2-Hydroxy-2,4-pentadienoate + Propanoate. 2-Hydroxy-6-oxo-octa-2,4-dienoate + H2O <=> 2-Hydroxy-2,4-pentadienoate + Propanoate (R05366, EC 3.7.1.-). Catalysed by 2-hydroxy-6-oxo-octa-2,4-dienoate hydrolase: Avin_42230.

## Compounds on the reference map, across all species
Acetyl-CoA; Propanoate; Benzoyl-CoA; 2-Hydroxy-2,4-pentadienoate; cis-1,2-Dihydro-3-ethylcatechol; 3-Ethylcatechol; Styrene; Ethylbenzene; Acetophenone; 3-Oxo-3-phenylpropanoate; Benzoylacetyl-CoA; 2-Hydroxy-6-oxo-octa-2,4-dienoate; 2-Hydroxyacetophenone; (S)-1-Phenylethanol

## Related pathways
  Benzoate degradation; Pyruvate metabolism; Propanoate metabolism; Styrene degradation
